# Xanthomonas oryzae pv. oryzae AXO1947

Carbohydrate-active enzymes of this genome, by CAZy family (locus or protein name [GenBank protein]).
Taxonomy ID: 64187
Lineage: cellular organisms; Bacteria; Pseudomonadati; Pseudomonadota; Gammaproteobacteria; Lysobacterales; Lysobacteraceae; Xanthomonas; Xanthomonas oryzae
Glycoside Hydrolases (GH) in 77 proteins; GlycosylTransferases (GT) in 40 proteins; Polysaccharide Lyases (PL) in 1 proteins; Carbohydrate Esterases (CE) in 7 proteins; Carbohydrate-Binding Modules (CBM) in 14 proteins

GH2
  AXO1947_06360 (fragment) [ALS94204.1]
  AXO1947_17085 [ALS95958.1]
  AXO1947_06095 [ALS94159.1]
GH3
  AXO1947_00965 [ALS96461.1]
  AXO1947_06490 [ALS94228.1]
  AXO1947_06090 [ALS94158.1]
  AXO1947_11680 [ALS95083.1]
  AXO1947_07070 [ALS96582.1]
  AXO1947_02505 [ALS93587.1]
GH5
  AXO1947_00165 [ALS93218.1]
  AXO1947_11665 [ALS95081.1]
  AXO1947_00160 [ALS93217.1]
  AXO1947_00155 [ALS93216.1]
GH5+CBM2
  AXO1947_17450 [ALS96022.1]
GH5+CBM63
  AXO1947_17560 [ALS96037.1]
GH6
  AXO1947_17555 [ALS96036.1]
GH10
  AXO1947_19365 [ALS96312.1]
  AXO1947_19375 (fragment) [ALS96313.1]
GH12
  AXO1947_03800 [ALS96529.1]
GH13
  AXO1947_18565 [ALS96190.1]
  AXO1947_03875 [ALS93798.1]
  AXO1947_00540 [ALS93275.1]
GH15
  AXO1947_05060 [ALS93990.1]
  AXO1947_01565 [ALS93441.1]
GH18
  AXO1947_06105 [ALS94161.1]
GH20
  AXO1947_06100 [ALS94160.1]
GH23
  AXO1947_08785 [ALS94594.1]
  AXO1947_03575 [ALS93752.1]
GH23+CBM50
  AXO1947_15290 [ALS95667.1]
  AXO1947_12860 [ALS95273.1]
GH28
  AXO1947_17240 [ALS95986.1]
  AXO1947_09070 [ALS94643.1]
GH29
  AXO1947_06110 [ALS94162.1]
  AXO1947_06340 [ALS94200.1]
GH30
  AXO1947_16015 [ALS95781.1]
GH33
  AXO1947_05990 [ALS94141.1]
GH35
  AXO1947_08295 (fragment) [ALS94520.1]
  AXO1947_08280 (fragment) [ALS94517.1]
  AXO1947_06015 [ALS94145.1]
  AXO1947_08290 (fragment) [ALS94519.1]
GH37
  AXO1947_17495 (TreA) [ALS96029.1]
GH43
  AXO1947_08330 [ALS94527.1]
  AXO1947_00515 (fragment) [ALS93272.1]
  AXO1947_19395 [ALS96317.1]
GH43+CBM91
  AXO1947_00970 [ALS93347.1]
GH51
  AXO1947_05360 [ALS96560.1]
GH53
  AXO1947_17695 (fragment) [ALS96057.1]
GH67
  AXO1947_00985 [ALS93350.1]
GH73
  AXO1947_10740 (FlgJ) [ALS94914.1]
GH77
  AXO1947_18570 [ALS96191.1]
GH84
  AXO1947_02180 [ALS93536.1]
GH89
  AXO1947_17080 [ALS95957.1]
GH92
  AXO1947_06020 [ALS94146.1]
GH94
  AXO1947_01170 [ALS96464.1]
GH98+CBM35
  AXO1947_16460 [ALS95857.1]
GH103
  AXO1947_19570 [ALS96341.1]
  AXO1947_01650 [ALS93455.1]
  AXO1947_17235 [ALS95985.1]
GH104
  AXO1947_11910 [ALS95119.1]
GH113
  AXO1947_03745 [ALS93782.1]
GH115
  AXO1947_01175 [ALS93383.1]
GH121
  AXO1947_08325 [ALS94526.1]
GH125
  AXO1947_06025 [ALS94147.1]
GH144
  AXO1947_09370 [ALS94693.1]
GH158
  AXO1947_16575 [ALS96730.1]
GH186
  AXO1947_19505 [ALS96779.1]
GHnc
  AXO1947_18635 [ALS96202.1]
  AXO1947_15065 [ALS95629.1]
  AXO1947_17230 [ALS95984.1]
GHnc+GH13
  AXO1947_00545 [ALS93276.1]
GT2
  AXO1947_01535 [ALS93437.1]
  AXO1947_17960 [ALS96090.1]
  AXO1947_17040 [ALS95949.1]
  AXO1947_02850 [ALS93638.1]
  AXO1947_02290 [ALS93555.1]
  AXO1947_03725 [ALS93780.1]
  AXO1947_12180 [ALS95162.1]
  AXO1947_06230 [ALS94184.1]
  AXO1947_17430 [ALS96019.1]
  AXO1947_03735 [ALS93781.1]
GT2+GT2
  AXO1947_10845 [ALS94935.1]
GT2+GTnc
  AXO1947_05890 [ALS94122.1]
GT4
  AXO1947_03375 (fragment) [ALS93722.1]
  AXO1947_15445 [ALS95686.1]
  AXO1947_04035 [ALS93825.1]
  AXO1947_08080 [ALS94487.1]
  AXO1947_12150 [ALS95158.1]
  AXO1947_12145 [ALS95157.1]
GT5
  AXO1947_18585 [ALS96194.1]
GT9
  AXO1947_15230 [ALS95657.1]
GT19
  AXO1947_06860 [ALS94290.1]
GT20
  AXO1947_05055 [ALS93989.1]
GT25
  AXO1947_00595 [ALS93285.1]
GT26
  AXO1947_08105 [ALS94492.1]
GT28
  AXO1947_16645 [ALS95885.1]
GT30
  AXO1947_04050 [ALS93828.1]
GT32
  AXO1947_08420 [ALS94540.1]
GT41
  AXO1947_15970 [ALS95773.1]
GT51
  AXO1947_04465 [ALS93900.1]
  AXO1947_06225 [ALS94183.1]
  AXO1947_05895 [ALS94123.1]
GT70
  AXO1947_08095 [ALS94490.1]
GT94
  AXO1947_08085 [ALS94488.1]
GT119
  AXO1947_16650 [ALS95886.1]
  AXO1947_17260 [ALS95988.1]
GT121
  AXO1947_17965 [ALS96091.1]
  AXO1947_04040 [ALS93826.1]
GTnc
  AXO1947_03700 [ALS93775.1]
  AXO1947_16925 [ALS95934.1]
PL4
  AXO1947_03805 [ALS93789.1]
CE4+GH153
  AXO1947_17035 [ALS95948.1]
CE8
  AXO1947_09080 [ALS94644.1]
CE9
  AXO1947_17050 [ALS95951.1]
CE11
  AXO1947_16615 [ALS95879.1]
CE12
  AXO1947_00485 (fragment) [ALS93269.1]
  AXO1947_00480 (fragment) [ALS93268.1]
CE20
  AXO1947_00980 [ALS93349.1]
CBM32
  AXO1947_09390 [ALS96617.1]
CBM48+GH13
  AXO1947_00535 [ALS96454.1]
  AXO1947_04915 [ALS93971.1]
  AXO1947_18580 [ALS96193.1]
  AXO1947_18575 [ALS96192.1]
  AXO1947_18555 [ALS96188.1]
CBM50
  AXO1947_17990 [ALS96095.1]
  AXO1947_12005 [ALS95132.1]